Pathway: Antifolate resistance - Trichosurus vulpecula (common brushtail)
KEGG pathway tvp01523
Organism: Trichosurus vulpecula (common brushtail) (Eukaryotes > Animals > Mammals > other Metatheria)
Derived from the reference map by orthology, which does not show that the pathway is active here.
Class: Human Diseases > Drug resistance: antineoplastic

[Interactions and regulation (reference wiring, genes placed by orthology)]
  BGC 945 inhibits TYMS/118846034 [thyA].
  Plevitrexed (INN) inhibits TYMS/118846034 [thyA].
  Talotrexin ammonium (USAN) inhibits DHFR.
  Trimetrexate (USAN/INN) inhibits DHFR.
  CHUK/IKBKB/IKBKG indirectly activates NFKB1/RELA.
  NFKB1/RELA induces expression of TNF, IL1B and IL6.

[Genes]
  DHFR (118854262): dihydrofolate reductase [K00287; EC 1.5.1.3]
  MTR (118847697): 5-methyltetrahydrofolate--homocysteine methyltransferase [K00548; EC 2.1.1.13]
  TYMS (118845483): thymidylate synthase [K00560; EC 2.1.1.45]
  118846034: thymidylate synthase [K00560; EC 2.1.1.45]
  SHMT1 (118832689): serine hydroxymethyltransferase, cytosolic [K00600; EC 2.1.2.1]
  SHMT2 (118850552): serine hydroxymethyltransferase, mitochondrial [K00600; EC 2.1.2.1]
  ATIC (118846502): bifunctional purine biosynthesis protein ATIC [K00602; EC 2.1.2.3, 3.5.4.10]
  GGH (118857226): gamma-glutamyl hydrolase [K01307; EC 3.4.19.9]
  FPGS (118844759): folylpolyglutamate synthase [K01930; EC 6.3.2.17]
  NFKB1 (118853637): nuclear factor NF-kappa-B p105 subunit [K02580]
  TNF (118858032): tumor necrosis factor [K03156]
  CHUK (118828849): inhibitor of nuclear factor kappa-B kinase subunit alpha [K04467; EC 2.7.11.10]
  IL1B (118844336): interleukin-1 beta [K04519]
  RELA (118853831): transcription factor p65 [K04735]
  IL6 (118852003): interleukin-6 [K05405]
  ABCC1 (118831715): ATP-binding cassette, subfamily C (CFTR/MRP), member 1 [K05665; EC 7.6.2.3]
  ABCC2 (118830308): ATP-binding cassette, subfamily C (CFTR/MRP), member 2 [K05666]
  ABCC3 (118848242): ATP-binding cassette, subfamily C (CFTR/MRP), member 3 [K05667]
  ABCC5 (118856432): ATP-binding cassette, subfamily C (CFTR/MRP), member 5 [K05668]
  ABCC4 (118848217): ATP-binding cassette, subfamily C (CFTR/MRP), member 4 [K05673]
  ABCG2 (118853381): ATP-binding cassette, subfamily G (WHITE), member 2 [K05681]
  IKBKB (118843636): inhibitor of nuclear factor kappa-B kinase subunit beta [K07209; EC 2.7.11.10]
  IKBKG (118833128): inhibitor of nuclear factor kappa-B kinase subunit gamma [K07210]
  GART (118837733): trifunctional purine biosynthetic protein adenosine-3 [K11787; EC 6.3.4.13, 2.1.2.2, 6.3.3.1]
  SLC19A1 (118857072): solute carrier family 19 (folate transporter), member 1 [K14609]
  SLC46A1 (118858802): MFS transporter, PCFT/HCP family, solute carrier family 46 (folate transporter), member 1 [K14613]
  MTHFR (118838870): methylenetetrahydrofolate reductase (NADPH) [K25004; EC 1.5.1.53]
